DUMP biosynthesis in beta proteobacterium KB13

Class: Pyrimidine metabolism. Proteins placed by automatic annotation (unreviewed entries).

Sub-pathway: dUMP from dCTP (dUTP route)
Step 1 of 2: dCTP deaminase (EC 3.5.4.13). Genes: dcd (KB13_775, B6BUF0)
  dCTP + H2O + H(+) = dUTP + NH4(+) [RHEA:22680]
Step 2 of 2: dUTP diphosphatase (EC 3.6.1.23). Genes: dut (KB13_656, B6BV47)
  dUTP + H2O = dUMP + diphosphate + H(+) [RHEA:10248]
